A KEGG organism pathway
Organism: Bradyrhizobium icense (Prokaryotes > Bacteria > Alphaproteobacteria > Bradyrhizobium)
Genes are placed on KEGG's reference pathway by orthology. The organism may not use every step.

Genes
- LMTR13_34780: acid--CoA ligase [K15868; EC 6.2.1.7]

Name of this pathway: Secondary bile acid biosynthesis - Bradyrhizobium icense
KEGG pathway bic00121
Class: Metabolism > Lipid metabolism

The secondary bile acids are derived from the primary bile acids by the enzymatic action of intestinal bacteria through the process of deconjugation and dehydroxylation. The secondary bile acids in humans include deoxycholic acid and lithocholic acid, formed from the 7alpha-dehydroxylation of cholic acid and chenodeoxycholic acid, respectively.
